# Carubv10028441m.g targets

Organism: Capsella rubella
Source: PlantRegMap
Method: promoter scan with the factor's binding motif, no further support

Genes with the motif in their promoter (88):
Carubv10016908m.g, Carubv10018099m.g, Carubv10007939m.g, Carubv10013754m.g, Carubv10003277m.g, Carubv10003522m.g, Carubv10006911m.g, Carubv10013251m.g, Carubv10005442m.g, Carubv10017474m.g, Carubv10019933m.g, Carubv10007795m.g, Carubv10018262m.g, Carubv10002235m.g, Carubv10003220m.g, Carubv10017693m.g, Carubv10020317m.g, Carubv10003604m.g, Carubv10011335m.g, Carubv10016414m.g, Carubv10012825m.g, Carubv10021520m.g, Carubv10011146m.g, Carubv10007164m.g, Carubv10017159m.g,
Carubv10005338m.g, Carubv10017083m.g, Carubv10008271m.g, Carubv10011877m.g, Carubv10011051m.g, Carubv10005043m.g, Carubv10027829m.g, Carubv10000615m.g, Carubv10020018m.g, Carubv10014488m.g, Carubv10001241m.g, Carubv10018431m.g, Carubv10012345m.g, Carubv10004104m.g, Carubv10015897m.g, Carubv10001940m.g, Carubv10019372m.g, Carubv10011879m.g, Carubv10012304m.g, Carubv10004800m.g, Carubv10008842m.g, Carubv10013473m.g, Carubv10007498m.g, Carubv10005525m.g, Carubv10006023m.g,
Carubv10015273m.g, Carubv10023029m.g, Carubv10008138m.g, Carubv10004654m.g, Carubv10017519m.g, Carubv10000801m.g, Carubv10012221m.g, Carubv10000388m.g, Carubv10018114m.g, Carubv10026384m.g, Carubv10027879m.g, Carubv10020760m.g, Carubv10003434m.g, Carubv10020450m.g, Carubv10023403m.g, Carubv10019406m.g, Carubv10008586m.g, Carubv10024212m.g, Carubv10027657m.g, Carubv10017052m.g, Carubv10013359m.g, Carubv10022865m.g, Carubv10004823m.g, Carubv10016183m.g, Carubv10025796m.g,
Carubv10024506m.g, Carubv10001566m.g, Carubv10003654m.g, Carubv10020549m.g, Carubv10002285m.g, Carubv10012821m.g, Carubv10005206m.g, Carubv10025434m.g, Carubv10015610m.g, Carubv10003257m.g, Carubv10028118m.g, Carubv10028112m.g, Carubv10019734m.g
